Dimethylallyl diphosphate biosynthesis in Sphaerospermopsis reniformis

Class: Isoprenoid biosynthesis. Proteins placed by automatic annotation (unreviewed entries).

Sub-pathway: dimethylallyl diphosphate from (2E)-4-hydroxy-3-methylbutenyl diphosphate
Step 1 of 1: 4-hydroxy-3-methylbut-2-enyl diphosphate reductase (EC 1.17.7.4). Genes: ispH (SR1949_11640, A0A480A1P5)
  isopentenyl diphosphate + 2 oxidized [2Fe-2S]-[ferredoxin] + H2O = (2E)-4-hydroxy-3-methylbut-2-enyl diphosphate + 2 reduced [2Fe-2S]-[ferredoxin] + 2 H(+) [RHEA:24488]
  dimethylallyl diphosphate + 2 oxidized [2Fe-2S]-[ferredoxin] + H2O = (2E)-4-hydroxy-3-methylbut-2-enyl diphosphate + 2 reduced [2Fe-2S]-[ferredoxin] + 2 H(+) [RHEA:24825]
